A KEGG organism pathway
Organism: Mycolicibacterium boenickei (Prokaryotes > Bacteria > Actinomycetota > Mycolicibacterium)
Genes are placed on KEGG's reference pathway by orthology. The organism may not use every step.

Reactions:
sn-Glycerol 3-phosphate => 1-Acyl-sn-glycerol 3-phosphate. sn-Glycerol 3-phosphate + Acyl-CoA <=> 1-Acyl-sn-glycerol 3-phosphate + CoA (R00851, EC 2.3.1.15). Catalysed by glycerol-3-phosphate O-acyltransferase: MBOE_33120.
1-Acyl-sn-glycerol 3-phosphate => Phosphatidate. Phosphatidate + CoA <=> 1-Acyl-sn-glycerol 3-phosphate + Acyl-CoA (R02241, EC 2.3.1.51). Catalysed by 1-acyl-sn-glycerol-3-phosphate acyltransferase: MBOE_36830.
1,2-Diacyl-sn-glycerol => Triacylglycerol. Triacylglycerol + CoA <=> 1,2-Diacyl-sn-glycerol + Acyl-CoA (R02251, EC 2.3.1.20). Catalysed by wax synthase / diacylglycerol O-acyltransferase: MBOE_08250, MBOE_14840, MBOE_18330, MBOE_28180, MBOE_33100, MBOE_36290, MBOE_48210, MBOE_48280, MBOE_55680; diacylglycerol O-acyltransferase / trehalose O-mycolyltransferase / mycolyltransferase Ag85: fbpC_1 (MBOE_01700), MBOE_09170, MBOE_09180, MBOE_10840, MBOE_40980, fbpB (MBOE_54200).
1-Acylglycerol => Glycerol. 1-Acylglycerol + H2O <=> Glycerol + Fatty acid (R01351, EC 3.1.1.23). Catalysed by acylglycerol lipase: MBOE_13850.
sn-Glycerol 3-phosphate => Glycerol. sn-Glycerol 3-phosphate + H2O <=> Glycerol + Orthophosphate (R00841, EC 3.1.3.21). Catalysed by glycerol-1-phosphatase: MBOE_39420.
Glycerol => sn-Glycerol 3-phosphate. ATP + Glycerol <=> ADP + sn-Glycerol 3-phosphate (R00847, EC 2.7.1.30). Catalysed by glycerol kinase: MBOE_04870, glpK (MBOE_06890).
1,2-Diacyl-sn-glycerol => Phosphatidate. ATP + 1,2-Diacyl-sn-glycerol <=> ADP + Phosphatidate (R02240, EC 2.7.1.107). Catalysed by diacylglycerol kinase (ATP): MBOE_35910.
D-Glyceraldehyde <=> D-Glycerate. D-Glyceraldehyde + NAD+ + H2O <=> D-Glycerate + NADH + H+ (R01752, EC 1.2.1.3). Catalysed by aldehyde dehydrogenase (NAD+): MBOE_14970, MBOE_15170, MBOE_19810, MBOE_20960, MBOE_25020, MBOE_27430, MBOE_31950, MBOE_32050, MBOE_37590, MBOE_50230, MBOE_52910, MBOE_58510, MBOE_59370.
D-Glycerate => 2-Phospho-D-glycerate. D-Glycerate + ATP <=> 2-Phospho-D-glycerate + ADP (R08572, EC 2.7.1.165). Catalysed by glycerate 2-kinase: MBOE_50330.
Glycerol <=> D-Glyceraldehyde. Glycerol + NADP+ <=> D-Glyceraldehyde + NADPH + H+ (R01041, EC 1.1.1.2). Catalysed by alcohol dehydrogenase (NADP+): adhC2 (MBOE_52340).

The pathway described above: Glycerolipid metabolism - Mycolicibacterium boenickei
KEGG pathway mbok00561
Class: Metabolism > Lipid metabolism
